A KEGG organism pathway
Organism: Balaenoptera acutorostrata scammoni (minke whale) (Eukaryotes > Animals > Mammals > Artiodactyla)
Derived from the reference map by orthology, which does not show that the pathway is active here.

Interactions and regulation (reference wiring, genes placed by orthology)
* TGFB1/TGFB2/TGFB3 activates the complex of TGFBR1 + TGFBR2.
* TGFBR1 activates SMAD3 by phosphorylation.
* SMAD3 changes state to SMAD3.
* SMAD3 induces expression of CDKN1A.
* MAPK8/MAPK9/MAPK10 activates SMAD3 by phosphorylation.
* SMAD3 induces expression of MYC.
* EGR2/EGR3 induces expression of FASLG.
* EGR2/EGR3 binds EP300/CREBBP.
* NFKB1 inhibits NFKB1/RELA.
* NFKB1/RELA induces expression of MMP9 and BCL2.
* NFKB1/RELA dissociates from NFKBIA.
* FASLG activates FAS.
* FAS activates FADD.
* FADD activates the complex of CASP8 + CASP10.
* The complex of CASP8 + CASP10 activates BID and CASP3/LOC102999375.
* PIK3CA group (PIK3CA, PIK3CB, PIK3CD, PIK3R1, PIK3R3, PIK3R2) indirectly activates AKT3/AKT2/AKT1 by phosphorylation.
* AKT3/AKT2/AKT1 activates CHUK/IKBKB/IKBKG by phosphorylation.
* AKT3/AKT2/AKT1 inhibits BAD by phosphorylation.
* CHUK/IKBKB/IKBKG activates NFKBIA.
* CASP12 activates CASP3/LOC102999375.
* TP53 induces expression of BAX, FAS and CDKN1A.
* CDKN1A inhibits the complex of CCNE2/CCNE1 + CDK2 and the complex of CDK2 + CCNA1/CCNA2.
* The complex of CCNE2/CCNE1 + CDK2 activates RB1.
* RB1 dissociates from E2F1/E2F2/E2F3.
* BCL2 inhibits BAX.
* APAF1 activates CASP9.
* APAF1 binds 102999215 [CYC] group (102999215 [CYC], 103003361 [CYC], 103004375 [CYC], 103017780 [CYC]).
* CASP9 activates CASP3/LOC102999375.
* BIRC5 inhibits CASP9 and CASP3/LOC102999375.
* ATP6AP1 binds PRKCA/PRKCB/PRKCG.
* CCNE2/CCNE1 dissociates from RB1.
* JAK1 group (JAK1, JAK2, JAK3, TYK2) activates STAT1 group (STAT1, STAT2, STAT4, STAT6, 103015475 [STAT5A], 103020607 [STAT5A]) and STAT3 by phosphorylation.
* MAPK8/MAPK9/MAPK10 activates JUN/103014668 [JUN] and SMAD4.
* NFATC1 group (NFATC1, NFATC2, NFATC3, NFATC4) induces expression of TNF.
* Calcium cation activates PTK2B.
* PTK2B activates SRC.
* SRC activates GRB2.
* GRB2 activates SOS1/SOS2.
* SOS1/SOS2 activates HRAS/KRAS/NRAS.
* HRAS/KRAS/NRAS activates ARAF/BRAF/RAF1 and MAP3K1.
* ARAF/BRAF/RAF1 activates MAP2K1/MAP2K2 by phosphorylation.
* MAP2K1/MAP2K2 activates MAPK1/MAPK3 by phosphorylation.
* MAPK1/MAPK3 indirectly activates CREB1 group (CREB1, CREB3L2, CREB3, CREB3L4, CREB3L1, CREB3L3, ATF2, ATF4, CREB5, ATF6B) by phosphorylation.
* PRKCA/PRKCB/PRKCG activates ARAF/BRAF/RAF1.
* NFKBIA dissociates from NFKB1/RELA.
* The complex of CREB1 group + ATF2 induces expression of CXCL8 and PCNA.
* JUN/FOS/103014668 [JUN] induces expression of MMP9.
* TLR2 activates the complex of MYD88 + TIRAP.
* The complex of MYD88 + TIRAP activates the complex of IRAK1 + IRAK4.
* The complex of IRAK1 + IRAK4 activates TIRAP.
* NFKB1/RELA induces expression of TNF and IL6.
* IRAK4 activates TLR4 and TRAF6.
* TLR4 activates TICAM2.
* TICAM2 activates TICAM1.
* TICAM1 activates TRAF3.
* TRAF3 activates TBK1.
* TRAF6 activates TAB1.
* TLR3 activates TICAM1.
* MAP3K7 activates CHUK/IKBKB/IKBKG, MAP2K1/MAP2K2, MAP2K3/MAP2K6 and MAP2K4/MAP2K7 by phosphorylation.
* CHUK/IKBKB/IKBKG phosphorylates NFKBIA.
* MAP2K3/MAP2K6 activates MAPK13 group (MAPK13, MAPK14, MAPK11, MAPK12, 102999798 [P38]) by phosphorylation.
* MAPK13 group activates MAPK8 group (MAPK8, MAPK9, MAPK10, JUN, 103014668 [JUN]).
* MAP2K1/MAP2K2 activates MAPK13 group and MAPK8/MAPK9/MAPK10 by phosphorylation.
* MAPK8/MAPK9/MAPK10 activates SRC.
* MAPK8/MAPK9/MAPK10 activates MAPK8 group by phosphorylation.
* IFNA7 group (IFNA7, LOC103007162, LOC103008826, LOC103010469, LOC103010766, LOC130708420, LOC130708421, LOC130708422, LOC130708423) activates IFNAR1.
* IFNAR1 indirectly activates the complex of STAT1 + STAT2 by phosphorylation.
* The complex of STAT1 + STAT2 induces expression of MYD88.
* RIGI activates MAVS.
* MAVS activates TRAF3.
* IFIH1 activates MAVS.
* The complex of TBK1 + IKBKE activates IRF3/IRF7 by phosphorylation.
* IRF3/IRF7 induces expression of IFNA7 group and IFNB1.

Genes
* PIK3CA (103012691): phosphatidylinositol-4,5-bisphosphate 3-kinase catalytic subunit alpha [K00922; EC 2.7.1.153]
* PIK3CB (103012931): phosphatidylinositol-4,5-bisphosphate 3-kinase catalytic subunit beta [K00922; EC 2.7.1.153]
* PIK3CD (103014043): phosphatidylinositol-4,5-bisphosphate 3-kinase catalytic subunit delta [K00922; EC 2.7.1.153]
* MMP9 (103016628): matrix metallopeptidase 9 [K01403; EC 3.4.24.35]
* APAF1 (103006029): apoptotic peptidase activating factor 1 [K02084]
* BAD (103005702): BCL2 associated agonist of cell death [K02158]
* BAX (103019528): BCL2 associated X, apoptosis regulator [K02159]
* BCL2 (103015542): BCL2, apoptosis regulator [K02161]
* LOC102999375 (102999375): caspase 3 [K02187; EC 3.4.22.56]
* CASP3 (103019939): caspase 3 [K02187; EC 3.4.22.56]
* CDK2 (103012976): cyclin dependent kinase 2 [K02206; EC 2.7.11.22]
* FADD (103014148): Fas associated via death domain [K02373]
* NFKB1 (102999230): nuclear factor kappa B subunit 1 [K02580]
* PIK3R1 (103007464): phosphoinositide-3-kinase regulatory subunit 1 [K02649]
* PIK3R3 (103008077): phosphoinositide-3-kinase regulatory subunit 3 [K02649]
* PIK3R2 (103009307): phosphoinositide-3-kinase regulatory subunit 2 [K02649]
* PRKCA (103004532): protein kinase C alpha [K02677; EC 2.7.11.13]
* HRAS (103006545): HRas proto-oncogene, GTPase [K02833]
* SOS1 (102999196): SOS Ras/Rac guanine nucleotide exchange factor 1 [K03099]
* SOS2 (103019365): SOS Ras/Rho guanine nucleotide exchange factor 2 [K03099]
* TNF (103005897): tumor necrosis factor [K03156]
* TRAF3 (102997874): TNF receptor associated factor 3 [K03174]
* TRAF6 (103018592): TNF receptor associated factor 6 [K03175; EC 2.3.2.27]
* ATP6AP1 (103019591): V-type H+-transporting ATPase S1 subunit [K03662]
* GRB2 (103010512): growth factor receptor bound protein 2 [K04364]
* BRAF (103002372): B-Raf proto-oncogene, serine/threonine kinase [K04365; EC 2.7.11.1]
* RAF1 (103014337): Raf-1 proto-oncogene, serine/threonine kinase [K04366; EC 2.7.11.1]
* MAP2K1 (103017381): mitogen-activated protein kinase kinase 1 [K04368; EC 2.7.12.2]
* MAP2K2 (103018627): mitogen-activated protein kinase kinase 2 [K04369; EC 2.7.12.2]
* MAPK1 (102999619): mitogen-activated protein kinase 1 [K04371; EC 2.7.11.24]
* MAPK3 (103002590): mitogen-activated protein kinase 3 [K04371; EC 2.7.11.24]
* ATF4 (103017770): activating transcription factor 4 [K04374]
* ELK1 (102998249): ELK1, ETS transcription factor [K04375]
* MYC (103016933): v-myc avian myelocytomatosis viral oncogene homolog [K04377]
* FOS (102997242): Fos proto-oncogene, AP-1 transcription factor subunit [K04379]
* TGFBR2 (103005777): transforming growth factor beta receptor 2 [K04388; EC 2.7.11.30]
* FASLG (102999836): Fas ligand [K04389]
* FAS (103020508): Fas cell surface death receptor [K04390]
* CASP8 (103004642): caspase 8 [K04398; EC 3.4.22.61]
* CASP9 (103010071): caspase 9 [K04399; EC 3.4.22.62]
* CASP10 (103001347): caspase 10 [K04400; EC 3.4.22.63]
* TAB1 (103016005): TGF-beta activated kinase 1 (MAP3K7) binding protein 1 [K04403]
* TAB2 (102997501): TGF-beta activated kinase 1/MAP3K7 binding protein 2 [K04404]
* MAP3K1 (103002185): mitogen-activated protein kinase kinase kinase 1 [K04416; EC 2.7.11.25]
* MAP3K7 (103019299): mitogen-activated protein kinase kinase kinase 7 [K04427; EC 2.7.11.25]
* MAP2K4 (103012105): mitogen-activated protein kinase kinase 4 [K04430; EC 2.7.12.2]
* MAP2K7 (103011683): mitogen-activated protein kinase kinase 7 [K04431; EC 2.7.12.2]
* MAP2K3 (103019100): mitogen-activated protein kinase kinase 3 [K04432; EC 2.7.12.2]
* MAP2K6 (103012537): mitogen-activated protein kinase kinase 6 [K04433; EC 2.7.12.2]
* MAPK8 (102997603): mitogen-activated protein kinase 8 [K04440; EC 2.7.11.24]
* MAPK9 (103007019): mitogen-activated protein kinase 9 [K04440; EC 2.7.11.24]
* MAPK10 (103008728): mitogen-activated protein kinase 10 [K04440; EC 2.7.11.24]
* 102999798: mitogen-activated protein kinase 12-like [K04441; EC 2.7.11.24]
* MAPK13 (103002378): mitogen-activated protein kinase 13 [K04441; EC 2.7.11.24]
* MAPK14 (103008537): mitogen-activated protein kinase 14 [K04441; EC 2.7.11.24]
* MAPK11 (103009561): p38 MAP kinase [K04441; EC 2.7.11.24]
* MAPK12 (103009947): mitogen-activated protein kinase 12 [K04441; EC 2.7.11.24]
* NFATC1 (102999338): nuclear factor of activated T-cells 1 [K04446]
* JAK2 (103016904): Janus kinase 2 [K04447; EC 2.7.10.2]
* JUN (103001311): transcription factor AP-1-like [K04448]
* 103014668: transcription factor AP-1-like [K04448]
* ATF2 (102999133): activating transcription factor 2 [K04450]
* TP53 (103003426): tumor protein p53 [K04451]
* AKT3 (103002026): AKT serine/threonine kinase 3 [K04456; EC 2.7.11.1]
* AKT2 (103004139): AKT serine/threonine kinase 2 [K04456; EC 2.7.11.1]
* AKT1 (103013147): AKT serine/threonine kinase 1 [K04456; EC 2.7.11.1]
* CHUK (103015414): conserved helix-loop-helix ubiquitous kinase [K04467; EC 2.7.11.10]
* EP300 (103000044): E1A binding protein p300 [K04498; EC 2.3.1.48]
* CREBBP (103016523): CREB binding protein [K04498; EC 2.3.1.48]
* SMAD4 (103014916): SMAD family member 4 [K04501]
* TGFBR1 (102999446): transforming growth factor beta receptor 1 [K04674; EC 2.7.11.30]
* STAT3 (102997405): signal transducer and activator of transcription 3-like [K04692]
* STAT3 (103008157): signal transducer and activator of transcription 3 (acute-phase response factor) [K04692]
* BID (103013636): BH3 interacting domain death agonist [K04726]
* MYD88 (103011989): myeloid differentiation primary response 88 [K04729]
* IRAK1 (102998365): interleukin 1 receptor associated kinase 1 [K04730; EC 2.7.11.1]
* IRAK4 (103013107): interleukin 1 receptor associated kinase 4 [K04733; EC 2.7.11.1]
* NFKBIA (103002206): NFKB inhibitor alpha [K04734]
* RELA (103019614): RELA proto-oncogene, NF-kB subunit [K04735]
* CASP12 (103011794): caspase 12 [K04741; EC 3.4.22.-]
* PCNA (102999134): proliferating cell nuclear antigen [K04802]
* IFNAR1 (102998082): interferon alpha and beta receptor subunit 1 [K05130]
* TLR3 (102998771): toll like receptor 3 [K05401]
* TIRAP (103009631): TIR domain containing adaptor protein [K05403]
* IL6 (103008558): interleukin 6 [K05405]
* TICAM2 (103005604): toll like receptor adaptor molecule 2 [K05409]
* TBK1 (103013353): TANK binding kinase 1 [K05410; EC 2.7.11.10]
* IRF3 (103004904): interferon regulatory factor 3 [K05411]
* LOC103007162 (103007162): interferon alpha [K05414]
* LOC103008826 (103008826): interferon alpha [K05414]
* IFNA7 (103009695): interferon alpha 7 [K05414]
* LOC103010469 (103010469): interferon alpha [K05414]
* LOC103010766 (103010766): interferon alpha [K05414]
* LOC130708420 (130708420): interferon alpha [K05414]
* LOC130708421 (130708421): interferon alpha [K05414]
* LOC130708422 (130708422): interferon alpha [K05414]
* LOC130708423 (130708423): interferon alpha [K05414]
* IFNB1 (103011926): interferon beta [K05415]
* SRC (103001801): SRC proto-oncogene, non-receptor tyrosine kinase [K05704; EC 2.7.10.2]
* TICAM1 (103012352): toll like receptor adaptor molecule 1 [K05842]
* CREB1 (103017577): cAMP responsive element binding protein 1 [K05870]
* PTK2B (103016023): protein tyrosine kinase 2 beta [K05871; EC 2.7.10.2]
* HSPG2 (103016583): heparan sulfate proteoglycan 2 [K06255]
* RB1 (103013752): RB transcriptional corepressor 1 [K06618]
* E2F3 (103007760): E2F transcription factor 3 [K06620]
* CDKN1A (103005082): cyclin dependent kinase inhibitor 1A [K06625]
* CCNE2 (102997538): cyclin E2 [K06626]
* CCNE1 (103008660): cyclin E1 [K06626]
* CCNA1 (103013134): cyclin A1 [K06627]
* CCNA2 (103019807): cyclin A2 [K06627]
* IKBKB (103015119): inhibitor of nuclear factor kappa B kinase subunit beta [K07209; EC 2.7.11.10]
* IKBKG (103017855): NF-kappa-B essential modulator-like [K07210]
* IKBKE (103013616): inhibitor of nuclear factor kappa B kinase subunit epsilon [K07211; EC 2.7.11.10]
* KRAS (103015457): KRAS proto-oncogene, GTPase [K07827]
* NRAS (103004931): neuroblastoma RAS viral oncogene homolog [K07828]
* BIRC5 (103012250): baculoviral IAP repeat containing 5 [K08731]
* 102999215: cytochrome c-like [K08738]
* 103003361: cytochrome c-like [K08738]
* 103004375: cytochrome c-like [K08738]
* 103017780: cytochrome c 2-like [K08738]
* ARAF (103020975): A-Raf proto-oncogene, serine/threonine kinase [K08845; EC 2.7.11.1]
* CREB5 (103009193): cAMP responsive element binding protein 5 [K09047]
* CREB3L2 (102999898): cAMP responsive element binding protein 3 like 2 [K09048]
* CREB3 (103001736): cAMP responsive element binding protein 3 [K09048]
* CREB3L4 (103003868): cAMP responsive element binding protein 3 like 4 [K09048]
* CREB3L1 (103007680): cAMP responsive element binding protein 3 like 1 [K09048]
* CREB3L3 (103018056): cAMP responsive element binding protein 3 like 3 [K09048]
* ATF6B (103014625): activating transcription factor 6 beta [K09049]
* E2F2 (103017714): E2F transcription factor 2 [K09389]
* IRF7 (102999216): interferon regulatory factor 7 [K09447]
* CXCL8 (103006782): C-X-C motif chemokine ligand 8 [K10030]
* DDB2 (103017537): damage specific DNA binding protein 2 [K10140]
* TLR2 (102998386): toll like receptor 2 [K10159]
* TLR4 (103015759): toll like receptor 4 [K10160]
* DDB1 (103014994): damage specific DNA binding protein 1 [K10610]
* JAK1 (103004050): Janus kinase 1 [K11217; EC 2.7.10.2]
* JAK3 (103012385): Janus kinase 3 [K11218; EC 2.7.10.2]
* TYK2 (103004267): tyrosine kinase 2 [K11219; EC 2.7.10.2]
* STAT1 (103013781): signal transducer and activator of transcription 1-like [K11220]
* STAT2 (103000458): signal transducer and activator of transcription 2 [K11221]
* STAT4 (103013312): signal transducer and activator of transcription 4 [K11222]
* 103015475: signal transducer and activator of transcription 5A-like [K11223]
* 103020607: signal transducer and activator of transcription 5A-like [K11223]
* STAT6 (103012026): signal transducer and activator of transcription 6 [K11225]
* DDX3X (102997446): ATP-dependent RNA helicase DDX3X-like [K11594; EC 5.6.2.7]
* DDX3X (103003603): DEAD (Asp-Glu-Ala-Asp) box helicase 3, X-linked [K11594; EC 5.6.2.7]
* EGR2 (103018637): early growth response 2 [K12496]
* EGR3 (103005483): early growth response 3 [K12497]
* RIGI (103020032): DExD/H-box helicase 58 [K12646; EC 5.6.2.6]
* IFIH1 (103014106): interferon induced with helicase C domain 1 [K12647; EC 5.6.2.6]
* MAVS (103013047): mitochondrial antiviral-signaling protein [K12648]
* TGFB1 (103002687): transforming growth factor beta 1 [K13375]
* TGFB2 (103001453): transforming growth factor beta 2 [K13376]
* TGFB3 (103001029): transforming growth factor beta 3 [K13377]
* SLC10A1 (103016810): solute carrier family 10 member 1 [K14341]
* LOC103004908 (103004908): voltage-dependent anion channel protein 3 [K15041]
* LOC103012727 (103012727): voltage-dependent anion-selective channel protein 3-like [K15041]
* VDAC3 (103013826): voltage dependent anion channel 3 [K15041]
* YWHAQ (103003945): tyrosine 3-monooxygenase/tryptophan 5-monooxygenase activation protein theta [K16197]
* YWHAZ (103004481): tyrosine 3-monooxygenase/tryptophan 5-monooxygenase activation protein zeta [K16197]
* YWHAB (103007341): tyrosine 3-monooxygenase/tryptophan 5-monooxygenase activation protein beta [K16197]
* 103010322: 14-3-3 protein beta/alpha-like [K16197]
* NFATC2 (103017564): nuclear factor of activated T-cells 2 [K17332]
* NFATC3 (103017260): nuclear factor of activated T-cells 3 [K17333]
* NFATC4 (103006784): nuclear factor of activated T-cells 4 [K17334]
* E2F1 (103015828): E2F transcription factor 1 [K17454]
* PRKCB (103012542): protein kinase C beta [K19662; EC 2.7.11.13]
* PRKCG (103017540): protein kinase C gamma [K19663; EC 2.7.11.13]
* SMAD3 (103019152): SMAD family member 3 [K23605]

Name of this pathway: Hepatitis B - Balaenoptera acutorostrata scammoni (minke whale)
KEGG pathway bacu05161
Class: Human Diseases > Infectious disease: viral
